Arginine biosynthesis in Salarchaeum japonicum JCM 16327

Genome GCF_020614395.1 (Euryarchaeota); 11 of 12 orthologous groups present.

- ArgA, N-acetylglutamate synthase (COG1246; EC 2.3.1.1): LI334_RS05675 (WP_227262199.1, 190 aa), LI334_RS07000 (WP_227259678.1, 173 aa), LI334_RS07235 (WP_227259723.1, 158 aa)
  L-glutamate + acetyl-CoA = N-acetyl-L-glutamate + CoA + H(+)
- ArgB, N-acetylglutamate kinase (COG0548; EC 2.7.2.8): LI334_RS00680 (WP_227261246.1, 276 aa)
  N-acetyl-L-glutamate + ATP = N-acetyl-L-glutamyl 5-phosphate + ADP
- ArgC, N-acetyl-gamma-glutamylphosphate reductase (COG0002; EC 1.2.1.38): LI334_RS00685 (WP_227261247.1, 342 aa)
  N-acetyl-L-glutamate 5-semialdehyde + phosphate + NADP(+) = N-acetyl-L-glutamyl 5-phosphate + NADPH + H(+)
- ArgD, Acetylornithine aminotransferase (COG0160; EC 2.6.1.11): LI334_RS04510 (WP_227261982.1, 458 aa)
  N(2)-acetyl-L-ornithine + 2-oxoglutarate = N-acetyl-L-glutamate 5-semialdehyde + L-glutamate
- ArgD, Acetylornithine aminotransferase (COG4992; EC 2.6.1.11;EC 2.6.1.17): LI334_RS00675 (WP_227261245.1, 375 aa)
  N(2)-acetyl-L-ornithine + 2-oxoglutarate = N-acetyl-L-glutamate 5-semialdehyde + L-glutamate; N-succinyl-(2S,6S)-2,6-diaminopimelate + 2-oxoglutarate = (S)-2-succinylamino-6-oxoheptanedioate + L-glutamate
- ArgE, Acetylornithine deacetylase (COG0624; EC 3.5.1.16): LI334_RS00670 (WP_227261244.1, 336 aa), LI334_RS09250 (WP_227260385.1, 411 aa), LI334_RS09545 (WP_227260499.1, 347 aa), LI334_RS11630 (WP_227260992.1, 363 aa)
  N(2)-acetyl-L-ornithine + H2O = L-ornithine + acetate
- CarA, Carbamoylphosphate synthase small subunit (COG0505; EC 6.3.5.5): LI334_RS03320 (WP_227261754.1, 352 aa)
  hydrogencarbonate + L-glutamine + 2 ATP + H2O = carbamoyl phosphate + L-glutamate + 2 ADP + phosphate + 2 H(+)
- CarB, Carbamoylphosphate synthase large subunit (COG0458; EC 6.3.5.5): LI334_RS03310 (WP_227261752.1, 1073 aa)
  hydrogencarbonate + L-glutamine + 2 ATP + H2O = carbamoyl phosphate + L-glutamate + 2 ADP + phosphate + 2 H(+)
- ArgF, Ornithine carbamoyltransferase (COG0078; EC 2.1.3.3): LI334_RS00665 (WP_227261243.1, 291 aa)
  carbamoyl phosphate + L-ornithine = L-citrulline + phosphate + H(+)
- ArgG, Argininosuccinate synthase (COG0137; EC 6.3.4.5): LI334_RS00705 (WP_227261251.1, 402 aa)
  L-citrulline + L-aspartate + ATP = 2-(N(omega)-L-arginino)succinate + AMP + diphosphate + H(+)
- ArgH, Argininosuccinate lyase (COG0165; EC 4.3.2.1): LI334_RS00700 (WP_227261250.1, 481 aa)
  2-(N(omega)-L-arginino)succinate = fumarate + L-arginine
Not found in this genome: ArgJ (COG1364)
